myo-inositol biosynthesis

Organism: Oryza punctata
Source: OpunctataCyc enzyme list, placed on PMN pathways by enzyme name (computationally predicted pathway/genome database)

Identifier: PWY-2301
Pathway class: Cyclitol Biosynthesis
Evidence in the reference record: computational

Summary (from the reference record of this pathway):
Inositol is the generic name for 1,2,3,4,5,6-cyclohexanehexol. Epimerization of the six hydroxyl groups results in nine stereoisomers. myo-Inositol is the physiologically most common tereoisomer and is abundantly (but not universally) distributed throughout much of the biological system. myo-Inositol is an essential polyol in eukaryotes, where its phospholipid derivative phosphatidylinositol (PI) is an important constituent of phospholipid membranes. PI is also cleaved by phospholipase C to generate inositol phosphate (IP) and diacyglycerol, both of which are central cell signalling molecules. In prokaryotes inositol is not as widely spread as in eukaryotes. While it is commonly found in archaebacteria, where its derivatives serve an important role in osmotic protection at high temperatures [PMID 12220406], it is absent (or present in very low amounts) from most eubacteria, with the exception of the Actinomycetales group, which includes the streptomycetes, corynebacteria and mycobacteria. In these organisms a phosphorylated inositol is an intermediate in the synthesis of a major thiol called mycothiol [PMID 11544359]. Mycothiol is important in maintaining the redox balance in the cell, in protection from oxidative stress, and in cysteine storage. In addition, the corynebacteria and mycobacteria produce several cell wall lipoglycans from PI. In these compounds the lipid moieties which are attached to the PI act as anchors in the cell envelope. PI-containing molecules have been shown to be essential for growth of the fast-growing species Mycobacterium smegmatis, as mutants lacking PI synthase are not viable [PMID 10889206]. In most other eubacteria inositol compounds (small soluble molecules or lipids) are undetected or represent very minor components. Earlier work found that various strains of Escherichia coli, Salmonella enterica enterica serovar Typhimurium and Pseudomonas sp. did not contain any PI [PMID 4552305, 844323]. Later work discovered readily measurable amounts of PI and PI synthase in Pseudomonas syringae, Pantoea agglomerans, and Ice+ strains of Escherichia coli (these are strains that promote ice-nucleation) [PMID 1848220]. However, phosphatidylinositol in these Escherichia coli strains represents less than 0.01% of total phospholipid in the cells [PMID 1848220]. In all myo-inositol-producing organisms studied to date myo-inositol is produced via dephosphorylation of L-myo-inositol 1-phosphate, which is generated from glucose 6-phosphate in a rate-limiting step by L-myo-inositol 1-phosphate synthase (MIPS).

Reactions in order:
1. D-glucopyranose 6-phosphate => 1D-myo-inositol 3-monophosphate (EC 5.5.1.4; MYO-INOSITOL-1-PHOSPHATE-SYNTHASE-RXN)
   enzyme: inositol-3-phosphate synthase, encoded by OPUNC10G06750, OPUNC03G06510
2. 1D-myo-inositol 3-monophosphate + H2O => myo-inositol + phosphate (EC 3.1.3.25; MYO-INOSITOL-1OR-4-MONOPHOSPHATASE-RXN)
   no enzyme is linked to this step in the database

Genes (2): OPUNC10G06750, OPUNC03G06510
